L-rhamnose metabolism in Paraburkholderia lacunae

Class: Carbohydrate metabolism. Proteins placed by automatic annotation (unreviewed entries).

Member: L-rhamnose mutarotase (EC 5.1.3.32). Genes: rhaM (DLM46_08140, A0A370NCY6)
  alpha-L-rhamnose = beta-L-rhamnose [RHEA:25584]
